A pathway in Pan troglodytes.

Steps of the pathway (the order is not curated; it follows the arrows of the diagram):
1. Hydroxyurea inhibits CDC25A [nucleus]
2. Hydroxyurea stimulates ATM [nucleus]
3. Hydroxyurea stimulates CHEK2 [nucleus]
4. Hydroxyurea inhibits BRCA1 [nucleus]
5. Hydroxyurea stimulates CDK2 [nucleus]
6. Hydroxyurea inhibits BLM [nucleus]
7. Hydroxyurea inhibits CHEK1 [nucleus]
8. Hydroxyurea stimulates RAD54L [nucleus]
9. CDC25A [nucleus] inhibits WEE1 [nucleus] (Molecular Mechanisms of Cancer Protein lounge)
10. CDC25A [nucleus] stimulates CDK4 [nucleus] (Molecular Mechanisms of Cancer Protein Lounge)
11. WEE1 [nucleus] inhibits CDC25A [nucleus] (Molecular Mechanisms of Cancer Protein Lounge)
12. CDK4 [nucleus] inhibits RB1 [nucleus] (Molecular Mechanisms of Cancer)
13. CDK4 [nucleus] stimulates E2F1 [nucleus] (p53 Signaling Protein Lounge)
14. RB1 [nucleus] stimulates E2F1
15. E2F1 stimulates BARD1
16. E2F1 stimulates FER
17. FER stimulates USP38
18. FER stimulates BRCA1
19. FER stimulates LGALS13
20. FER stimulates [Cell survival and Proliferation]
21. BRCA1 inhibits FER
22. BRCA1 stimulates EDAR
23. EDAR inhibits FER
24. EDAR inhibits [Cell survival and Proliferation]
25. EDAR stimulates CYP19A1
26. CYP19A1 stimulates E2F1
27. LGALS13 stimulates AKT1
28. LGALS13 stimulates CERK
29. AKT1 inhibits TSC1 (Molecular Mechanisms of Cancer Protein Lounge)
30. AKT1 stimulates PAK1
31. AKT1 stimulates MDM2 (Molecular Mechanisms of Cancer Protein Lounge)
32. AKT1 stimulates FER
33. AKT1 inhibits GSK3A (Molecular Mechanisms of Cancer Protein Lounge)
34. AKT1 inhibits BAD [mitochondria] (Molecular Mechanisms of Cancer Protein Lounge)
35. AKT1 stimulates [Cell Survival]
36. AKT1 stimulates FOXO1
37. AKT1 stimulates CREB1
38. AKT1 inhibits CASP9
39. TSC1 inhibits RHEB (Molecular Mechanisms of Cancer Protein Lounge)
40. MDM2 inhibits TP53 (Molecular Mechanisms of Cancer Protein Lounge)
41. TP53 stimulates NOXA1 [mitochondria] (Molecular Mechanisms of Cancer Protein Lounge)
42. NOXA1 [mitochondria] inhibits BCL2 [mitochondria]
43. BCL2 [mitochondria] stimulates MMP1 [mitochondria]
44. GSK3A inhibits CCND1 [nucleus] (Molecular Mechanisms of Cancer)
45. BAD [mitochondria] inhibits BCL2 [mitochondria]
46. CASP9 stimulates CASP3
47. CASP3 stimulates [Apoptosis]
48. E2F1 [nucleus] inhibits RB1 [nucleus] (Pancreatic Cancer KEGG)
49. ATM [nucleus] inhibits TP53 [nucleus] (ATM Signaling Pathway, BioCarta)
50. ATM [nucleus] stimulates CHEK2 [nucleus] (BRCA1 Pathway Protein Lounge)
51. ATM [nucleus] stimulates CHEK1 [nucleus] (ATM Signaling Pathway, BioCarta)
52. ATM [nucleus] stimulates BRCA2 [nucleus]
53. TP53 [nucleus] stimulates MDM2
54. TP53 [nucleus] inhibits HMGCR [nucleus]
55. TP53 [nucleus] stimulates PTEN [nucleus] (p53 Signaling Portein Lounge)
56. TP53 [nucleus] stimulates USP21 [nucleus] (DNA Repair Mechanisms)
57. TP53 [nucleus] stimulates [Cell Cycle arrest] [nucleus]
58. TP53 [nucleus] stimulates AQP73 [nucleus] (DNA Repair Mechanisms, Protein Lounge)
59. HMGCR [nucleus] stimulates GADD45A [nucleus] (Cell Cycle: G2/M Checkpoint)
60. GADD45A [nucleus] stimulates RB1 [nucleus] (Cell Cycle: G2/M Checkpoint)
61. [Cell Cycle arrest] [nucleus] inhibits [Cancer Development]
62. CHEK2 [nucleus] inhibits CDC25A [nucleus] (Molecular Mechanisms of Cancer Protein Lounge)
63. CHEK2 [nucleus] stimulates TP53 [nucleus]
64. CHEK2 [nucleus] stimulates BRCA1 [nucleus] (BRCA1 Pathway Protein Lounge)
65. CHEK2 [nucleus] inhibits M (ATM Signaling Pathway, BioCarta)
66. CHEK2 [nucleus] stimulates TFPI [nucleus]
67. BRCA1 [nucleus] stimulates RB1 [nucleus] (BRCA1 Pathway Protein Lounge)
68. BRCA1 [nucleus] binds TP53 [nucleus] (p53 Signalin Protein Lounge)
69. BRCA1 [nucleus] stimulates STAT1 [nucleus] (BRCA1 Pathway Protein Lounge)
70. BRCA1 [nucleus] stimulates E2F1 [nucleus] (BRCA1 Pathway Protein Lounge)
71. BRCA1 [nucleus] stimulates ATF1 [nucleus] (BRCA1 Pathway Protein Lounge)
72. BRCA1 [nucleus] stimulates BARD1 [nucleus]
73. BRCA1 [nucleus] stimulates HDAC1 [nucleus] (BRCA1 Pathway Protein Lounge)
74. BRCA1 [nucleus] stimulates PLK3 [nucleus] (BRCA1 Pathway Protein Lounge)
75. BRCA1 [nucleus] modifies BACH1 [nucleus] (BRCA1 Pathway Proetin Lounge)
76. BRCA1 [nucleus] stimulates BLM [nucleus] (BRCA1 Pathway Protein Lounge)
77. STAT1 [nucleus] stimulates DNA [nucleus] (Pancreatic Cancer KEGG)
78. DNA [nucleus] stimulates VEGFA [nucleus] (Pancreatic Cancer KEGG)
79. DNA [nucleus] stimulates [Proliferative genes] [nucleus]
80. VEGFA [nucleus] stimulates [Angiogenesis] [nucleus] (Pancreatic Cancer, KEGG)
81. BARD1 [nucleus] stimulates BRCA1 [nucleus]
82. HDAC1 [nucleus] inhibits TP53 [nucleus] (p53 Signaling Protein Lounge)
83. CHEK1 [nucleus] inhibits CDC25A [nucleus] (Molecular Mechanisms of Cancer, Protein Lounge)
84. CHEK1 [nucleus] stimulates TP53 [nucleus] (p53 Signaling Protein Lounge)
85. CHEK1 [nucleus] inhibits M (ATM Signaling Pathway, BioCarta)
86. BRCA2 [nucleus] stimulates RAD54L [nucleus]
87. CDK2 [nucleus] stimulates E2F1 [nucleus] (p53 Signaling Protein Lounge)
88. Dihydrotestosterone inhibits HMGCR [nucleus] (PMID 9688941)
89. Dihydrotestosterone stimulates AR [nucleus]
90. Dihydrotestosterone stimulates DHTKD1
91. Dihydrotestosterone inhibits SMAD4 [nucleus]
92. Dihydrotestosterone stimulates SMAD4 (PMID 16597033)
93. AR [nucleus] stimulates [Transcription] [nucleus]
94. DHTKD1 stimulates EDAR
95. DHTKD1 stimulates NCOA3 [nucleus]
96. NCOA3 [nucleus] stimulates [Transcription] [nucleus]
97. SMAD4 stimulates UBE2F [nucleus] (Molecular Mechanisms of Cancer, Protein Lounge)
98. SMAD4 stimulates SMAD4 [nucleus] (Molecular Mechanisms of Cancer)
99. UBE2F [nucleus] stimulates JAKMIP1 [nucleus] (Molecular Mechanisms of Cancer, Protein Lounge)
100. JAKMIP1 [nucleus] inhibits CDK2 [nucleus] (Molecular Mechanisms of Cancer, Protein Lounge)
101. CDK2 [nucleus] inhibits RB1 [nucleus] (Molecular Mechanisms of Cancer, Protein Lounge)
102. Bleomycin stimulates RAD51 [nucleus] (PMID 11356332)
103. Bleomycin inhibits SMAD4 [nucleus] (PMID 16438734)
104. Bleomycin inhibits SMAD2
105. Bleomycin inhibits SMAD4 (PMID 16438734)
106. RAD51 [nucleus] stimulates S (ATM Signaling Pathway BioCarta)
107. RAD51 [nucleus] stimulates RAD54L [nucleus]
108. S leads to G2
109. G2 leads to M (this step stimulates PLK1 [nucleus]; this step inhibits MYT1 [nucleus])
110. SMAD2 stimulates UBE2F [nucleus] (Molecular Mechanisms of Cancer, Protein Lounge)
111. SMAD2 stimulates SMAD2 [nucleus] (Molecular Mechanisms of Cancer, Protein Lounge)
112. SMAD2 [nucleus] inhibits ZMIZ1 [nucleus] (Molecular Mechanisms of Cancer, Protein Lounge)
113. SMAD2 [nucleus] stimulates USP15 [nucleus] (Molecular Mechanisms of Cancer, Protein Lounge)
114. SMAD2 [nucleus] stimulates JAKMIP1 [nucleus] (Molecular Mechanisms of Cancer Protein Lounge)
115. SMAD2 [nucleus] stimulates CCNB1IP1 [nucleus] (Molecular Mechanisms of Cancer, Protein Lounge)
116. SMAD2 [nucleus] inhibits MAX [nucleus] (Molecular Mechanisms of Cancer, Protein Lounge)
117. USP15 [nucleus] inhibits CDK4 [nucleus] (Molecular Mechanisms of Cancer, Protein Lounge)
118. CCNB1IP1 [nucleus] inhibits CDK2 [nucleus] (Molecular Mechanisms of Cancer, Protein Lounge)
119. MAX [nucleus] stimulates ODC1 [nucleus]
120. Cycloheximide inhibits E2F1
121. Cycloheximide inhibits AKT1
122. Cycloheximide inhibits CDC25B
123. Cycloheximide stimulates CREB1
124. Cycloheximide inhibits CCND1 [nucleus]
125. Cycloheximide inhibits RB1 [nucleus]
126. Cycloheximide inhibits CDC25A [nucleus]
127. Cycloheximide stimulates NUP85 [nucleus]
128. Cycloheximide inhibits AR [nucleus]
129. Cycloheximide inhibits TP53 [nucleus]
130. Cycloheximide stimulates ESR1 [nucleus]
131. Cycloheximide inhibits MYCBP2 [nucleus]
132. Cycloheximide inhibits BRCA1 [nucleus]
133. Cycloheximide stimulates PLK3 [nucleus]
134. Cycloheximide inhibits CDH1 [nucleus]
135. Cycloheximide stimulates BLM [nucleus]
136. Cycloheximide inhibits CHEK1 [nucleus]
137. Cycloheximide stimulates CASP3
138. Cycloheximide stimulates MYC [nucleus]
139. Cycloheximide stimulates BRCA2 [nucleus]
140. Cycloheximide stimulates JUN [nucleus]
141. Cycloheximide stimulates SP1 [nucleus]
142. Cycloheximide inhibits CASP8 [nucleus]
143. NUP85 [nucleus] stimulates [Transcription] [nucleus]
144. ESR1 [nucleus] stimulates JUN [nucleus]
145. JUN [nucleus] stimulates [Cell proliferation] [nucleus]
146. MYCBP2 [nucleus] stimulates TP53 [nucleus]
147. CDH1 [nucleus] stimulates CHEK1 [nucleus]
148. MYC [nucleus] stimulates MAX [nucleus]
149. SP1 [nucleus] inhibits GRN
150. GRN stimulates BAD [mitochondria]
151. CASP8 [nucleus] stimulates CASP3 [nucleus]
152. CASP3 [nucleus] stimulates GDI1 [nucleus]
153. GDI1 [nucleus] stimulates JUN [nucleus]
154. Methyl Methanesulfonate stimulates BLM [nucleus]
155. Methyl Methanesulfonate stimulates CHEK1 [nucleus]
156. Methyl Methanesulfonate stimulates GDI1 [nucleus] (PMID 15701627)
157. Methyl Methanesulfonate stimulates RAD51 [nucleus] (PMID 10022864)
158. Methyl Methanesulfonate stimulates JUN [nucleus]
159. Donepezil stimulates EP300 [nucleus]
160. Dexamethasone inhibits AKT1
161. Dexamethasone stimulates GRN
162. Dexamethasone inhibits IRS1
163. Dexamethasone stimulates FER
164. Dexamethasone stimulates FOXO1
165. Dexamethasone stimulates CREB1
166. Dexamethasone stimulates EP300 [nucleus]
167. Dexamethasone stimulates CDC25A [nucleus]
168. Dexamethasone stimulates NUP85 [nucleus]
169. Dexamethasone stimulates AR [nucleus]
170. Dexamethasone inhibits TP53 [nucleus]
171. Dexamethasone stimulates ESR1 [nucleus]
172. Dexamethasone stimulates CHUK [nucleus]
173. Dexamethasone inhibits CDK2 [nucleus]
174. Dexamethasone stimulates PLK3 [nucleus]
175. Dexamethasone stimulates CDH1 [nucleus]
176. Dexamethasone stimulates CTNNB1 [nucleus]
177. Dexamethasone inhibits MYC [nucleus]
178. Dexamethasone stimulates ARAF [nucleus]
179. Dexamethasone stimulates ANXA1
180. Dexamethasone stimulates JUN [nucleus]
181. Dexamethasone stimulates SP1 [nucleus]
182. Dexamethasone stimulates CASP8 [nucleus]
183. Dexamethasone stimulates CHUK
184. IRS1 inhibits LGALS13
185. CTNNB1 [nucleus] stimulates MYC [nucleus]
186. CTNNB1 [nucleus] stimulates Proteasome
187. CTNNB1 [nucleus] stimulates TCF/LEF
188. Proteasome stimulates [CTNB1 degradation]
189. TCF/LEF stimulates MYC
190. ARAF [nucleus] stimulates SMEK1 (PPP4R3A) [nucleus] (Chronic Myeloid Leukemia, KEGG)
191. SMEK1 (PPP4R3A) [nucleus] stimulates CERK [nucleus] (Chronic Myeloid Leukemia, KEGG)
192. CERK [nucleus] stimulates DNA [nucleus] (Pancreatic Cancer KEGG)
193. CERK [nucleus] stimulates NCOA3 [nucleus]
194. NCOA3 [nucleus] stimulates [Proliferative genes] [nucleus]
195. ANXA1 inhibits CERK
196. ANXA1 inhibits MAP3K13
197. CERK stimulates SELENOK
198. SELENOK stimulates ZNF655 [nucleus]
199. CHUK stimulates NFKB1
200. NFKB1 stimulates [Cell Survival]
201. Tetradecanoylphorbol Acetate inhibits E2F1
202. Tetradecanoylphorbol Acetate stimulates ITPKC
203. Tetradecanoylphorbol Acetate inhibits CDK2 [nucleus]
204. Tetradecanoylphorbol Acetate stimulates MYC [nucleus] (PMID 7966593)
205. Tetradecanoylphorbol Acetate stimulates ARAF [nucleus] (PMID 8182145)
206. Tetradecanoylphorbol Acetate stimulates JUN [nucleus] (PMID 16087680)
207. Tetradecanoylphorbol Acetate inhibits SMAD4
208. ITPKC stimulates ZNF655
209. ZNF655 stimulates ZNF655 [nucleus]
210. ZNF655 stimulates [Apoptosis] [nucleus]
211. ZNF655 stimulates FADD [nucleus]
212. ZNF655 stimulates TP53 [nucleus] (p53 Signaling Protein Lounge)
213. FADD [nucleus] stimulates TP53 [nucleus]
214. Penicillin G inhibits RB1 [nucleus]
215. Mitomycin inhibits RB1 [nucleus]
216. Mitomycin inhibits TP53 [nucleus]
217. Mitomycin stimulates MSH2 [nucleus] (PMID 11003670)
218. Mitomycin stimulates RAD51 [nucleus]
219. Mitomycin inhibits BRCA2 [nucleus]
220. Nocodazole inhibits CDC25A [nucleus] (PMID 8758926)
221. Nocodazole inhibits CDC25A [nucleus]
222. Nocodazole stimulates TP53 [nucleus] (PMID 12221076)
223. Nocodazole stimulates ESR1 [nucleus]
224. Nocodazole inhibits CHEK1 [nucleus] (PMID 7859292)
225. Nocodazole stimulates ARAF [nucleus]
226. Estradiol stimulates ERAL1
227. Estradiol stimulates CDC25A
228. Estradiol stimulates MDM2
229. Estradiol stimulates IRS1
230. Estradiol stimulates CREB1
231. Estradiol stimulates EP300 [nucleus]
232. Estradiol inhibits NCOA3 [nucleus]
233. Estradiol stimulates RB1 [nucleus]
234. Estradiol stimulates HMGCR [nucleus]
235. Estradiol stimulates NUP85 [nucleus]
236. Estradiol inhibits AR [nucleus]
237. Estradiol stimulates PTEN [nucleus]
238. Estradiol stimulates ESR1 [nucleus]
239. Estradiol stimulates MYCBP2 [nucleus]
240. Estradiol stimulates AKT1 [nucleus]
241. Estradiol stimulates BRCA1 [nucleus]
242. Estradiol stimulates CDK2 [nucleus]
243. Estradiol stimulates PLK3 [nucleus]
244. Estradiol stimulates NCOA3 [nucleus]
245. Estradiol stimulates CDH1 [nucleus]
246. Estradiol stimulates MSH2 [nucleus]
247. Estradiol stimulates MYC [nucleus]
248. Estradiol inhibits ARAF [nucleus]
249. Estradiol stimulates BRCA2 [nucleus]
250. Estradiol stimulates JUN [nucleus]
251. Estradiol stimulates EGFR [nucleus]
252. Estradiol inhibits SMAD4
253. CDC25A stimulates AKT1
254. AKT1 [nucleus] inhibits BAD [nucleus] (Chronic Myeloid Leukemia, KEGG)
255. AKT1 [nucleus] stimulates MDM2 [nucleus] (Chronic Myeloid Leukemia, KEGG)
256. AKT1 [nucleus] inhibits FOSL2 [nucleus] (Chronic Myeloid Leukemia, KEGG)
257. AKT1 [nucleus] stimulates CHUK [nucleus] (Chronic Myeloid Leukemia)
258. AKT1 [nucleus] stimulates CHUK
259. AKT1 [nucleus] inhibits TSC1
260. MDM2 [nucleus] inhibits TP53 [nucleus] (Molecular Mechanisms of Cancer)
261. EGFR [nucleus] stimulates JAK1 [nucleus] (Pancreatic Cancer KEGG)
262. JAK1 [nucleus] stimulates STAT1 [nucleus] (Pancreatic Cancer KEGG)
263. Hydrocortisone inhibits HMGCR [nucleus]
264. Hydrocortisone stimulates AR [nucleus] (PMID 1199706)
265. Hydrocortisone stimulates MYCBP2 [nucleus]
266. Hydrocortisone stimulates ANXA1
267. Plicamycin inhibits MYC [nucleus] (PMID 2147360)
268. Plicamycin inhibits SP1 [nucleus]
269. Flutamide inhibits RB1 [nucleus]
270. Flutamide inhibits AR [nucleus] (PMID 10363963)
271. Flutamide stimulates AHR [nucleus]
272. AHR [nucleus] stimulates ESR1 [nucleus]
273. Corticosterone stimulates HMGCR [nucleus]
274. Corticosterone inhibits JUN [nucleus]
275. Ampicillin inhibits RB1 [nucleus]
276. Tamoxifen stimulates E2F1
277. Tamoxifen stimulates AKT1
278. Tamoxifen inhibits IRS1
279. Tamoxifen stimulates FER
280. Tamoxifen stimulates ZNF655
281. Tamoxifen inhibits NCOA3 [nucleus]
282. Tamoxifen stimulates NUP85 [nucleus]
283. Tamoxifen inhibits TP53 [nucleus]
284. Tamoxifen stimulates PTEN [nucleus]
285. Tamoxifen inhibits ESR1 [nucleus]
286. Tamoxifen stimulates CDK2 [nucleus]
287. Tamoxifen stimulates CDH1 [nucleus]
288. Tamoxifen stimulates MYC [nucleus]
289. Tamoxifen stimulates BRCA2 [nucleus]
290. Tamoxifen stimulates JUN [nucleus]
291. Conjugated Estrogens stimulates ESR1 [nucleus]
292. Lithium Chloride stimulates CTNNB1 [nucleus] (PMID 17623674)
293. NF1 inhibits RRAS (Molecular Mechanisms of Cacner)
294. RRAS stimulates RHO (Molecular Mechanisms of Cancer Protein Lounge)
295. RRAS stimulates BRAF
296. RHO stimulates CDC42 (Molecular mechanisms of Cancer Protein Lounge)
297. CDC42 stimulates RAC1 (Molecular Mechanisms of Cancer Protein Lounge)
298. RAC1 stimulates ZNF655 (Molecular Mechanisms of Cancer Protein Lounge)
299. BRAF stimulates PPP4R3B
300. PPP4R3B stimulates CERK
301. DAG1 stimulates ZMYND8 (Molecular Mechanisms of Cancer Protein Lounge)
302. ZMYND8 stimulates RASGRP3 (Molecular mechaninsms of Cancer Proein Lounge)
303. RASGRP3 stimulates KRAS (Molecular Mechanisms of Cancer Protein Lounge)
304. KRAS stimulates CDC25A
305. ALKBH1 stimulates TSC1 (Molecular Mechanisms of Cancer Protein Lounge)
306. APOBEC3G stimulates RAP1A (Molecular Mechanisms of Cancer)
307. RAP1A stimulates BRAF (Molecular Mechanisms of Cancer)
308. PKIA stimulates RAP1A
309. RALA stimulates RALGAPA1 (Molecular Mechanisms of Cancer Protein lounge)
310. RALGAPA1 stimulates RAC1 (Molecular Mechanisms of Cancer Protein Lounge)
311. P13K stimulates AKT1
312. Raloxifene inhibits ESR1 [nucleus]
313. RASGEF1A stimulates KRAS
314. ptr-mir-21 (MIR21) inhibits E2F1 (PMID 19528081)
315. ptr-mir-21 (MIR21) inhibits BCL2 [mitochondria] (PMID 17072344)
316. ptr-mir-21 (MIR21) inhibits NCOA3 [nucleus] (PMID 19528081)
317. HIPK2 stimulates TP53 [nucleus] (p53 Signaling Protein Lounde)
318. MAPK1 stimulates FER
319. Paclitaxel inhibits BCL2 [mitochondria]
320. CSNK1D stimulates TP53 [nucleus] (p53 Signaling Protein Lounge)
321. AURKA inhibits TP53 [nucleus]
322. Fluoxymesterone stimulates EDAR
323. Fluoxymesterone inhibits ESR1 [nucleus]
324. BAK1 [mitochondria] stimulates MMP1 [mitochondria]
325. SMARCA4 [nucleus] stimulates ESR1 [nucleus]
326. SMARCA4 [nucleus] stimulates BRCA2 [nucleus]
327. Fulvestrant inhibits ESR1 [nucleus]
328. ATR [nucleus] stimulates TP53 [nucleus] (p53 Signaling Protein Lounge)
329. ATR [nucleus] stimulates CHEK1 [nucleus] (Cell Cycle: G2/M Checkpoint)
330. (ptr-mir-29b-1 (MIR29B-1), ptr-mir-29b-2 (MIR29B-2)) inhibits PTEN [nucleus] (PMID 21359530)
331. Testosterone stimulates EDAR
332. ABL1 stimulates PIK3R2
333. PIK3R2 stimulates LGALS13
334. PIAS1 [nucleus] modifies TP53 [nucleus] (p53 Signaling Protein Lounge)
335. DCAKD [nucleus] stimulates TP53 [nucleus] (p53 Signaling Protein Lounge)
336. PML [nucleus] binds TP53 [nucleus] (p53 Signaling Protein Lounge)
337. IMPA1 stimulates EDAR
338. IMPA1 stimulates TPR
339. TPR stimulates [Cell survival and Proliferation]
340. ATR [nucleus] stimulates PLK3 [nucleus]
341. CDK7 stimulates RB1 [nucleus]
342. SIRT1 [nucleus] inhibits TP53 [nucleus] (p53 Signaling Protein Lounge)
343. USP21 [nucleus] inhibits G1 (DNA Repair Mechanisms)
344. G1 leads to S
345. ptr-mir-21 (MIR21) [nucleus] inhibits PTEN [nucleus] (PMID 21820606)
346. ptr-mir-21 (MIR21) [nucleus] inhibits E2F1 [nucleus] (PMID 19528081)
347. ptr-mir-21 (MIR21) [nucleus] inhibits MSH2 [nucleus] (PMID 21047769)
348. Letrozole inhibits CYP19A1
349. WEE1 [nucleus] inhibits M (Cell Cycle: G2/M Checkpoint)
350. Anastrozole inhibits CYP19A1
351. RHO [nucleus] stimulates AKT1 [nucleus]
352. RHO [nucleus] stimulates CHUK [nucleus]
353. PLK1 [nucleus] stimulates CDC25A [nucleus] (Cell Cycle: G2/M Checkpoint)
354. PLK1 [nucleus] inhibits MYT1 [nucleus] (Cell Cycle: G2/M Checkpoint)
355. MYT1 [nucleus] inhibits [Cell Cycle arrest] [nucleus] (Cell Cycle: G2/M Checkpoint)
356. Exemstane inhibits CYP19A1
357. USP16 [nucleus] inhibits CDK4 [nucleus] (Molecular Mechanisms of Cancer, Protein Lounge)
358. RRAS [nucleus] stimulates SMEK1 (PPP4R3A) [nucleus] (Pancreatic Cancer Protein Lounge)
359. RRAS [nucleus] stimulates ARAF [nucleus] (Chronic Myeloid Leukemia, KEGG)
360. SMEK1 (PPP4R3A) [nucleus] stimulates ZNF655 [nucleus] (Pancreatic Cancer KEGG)
361. SMEK1 (PPP4R3A) [nucleus] stimulates CERK [nucleus] (Pancreatic Cancer Protein Lounge)
362. ZNF655 [nucleus] stimulates DNA [nucleus] (Pancreatic Cancer KEGG)
363. ZNF655 [nucleus] stimulates SP1 [nucleus]
364. PIGR stimulates LGALS13
365. PIGR stimulates ANXA1
366. ATM [nucleus] stimulates TP53 [nucleus] (Molecular Mechanisms of Cancer)
367. ATM [nucleus] stimulates NAB1 [nucleus]
368. NAB1 [nucleus] stimulates RAD51 [nucleus] (Molecular Mechanisms of Cancer)
369. ATR [nucleus] stimulates NAB1 [nucleus] (Molecular Mechanisms of Cancer Protein Lounge)
370. HDAC1 [nucleus] inhibits TFPI [nucleus]
371. TAB1 stimulates RPP38 [nucleus] (Molecular Mechanisms of Cancer, Protein Lounge)
372. RPP38 [nucleus] stimulates MAX [nucleus] (Molecular Mechanisms of Cancer, Protein Lounge)
373. RPP38 [nucleus] stimulates MYC [nucleus] (Molecular Mechanisms of Cancer, Protein Lounge)
374. FILIP1 inhibits TRADD (Molecular Mechanisms of Cancer, Protein Lounge)
375. TRADD stimulates BID (Molecular Mechanisms of Cancer, Protein Lounge)
376. BID stimulates FAU [mitochondria] (Molecular Mechanisms of Cancer, Protein Lounge)
377. FAU [mitochondria] inhibits BCL2 [mitochondria]
378. [Gene Expression] stimulates BRCA1 [nucleus]
379. [Gene Expression] stimulates PHB (PHB1)
380. PHB (PHB1) stimulates [Anti-Apoptosis]
381. SMAD6 inhibits SMAD4 (Molecular Mechanisms of Cancer, Protein Lounge)
382. SMAD7 inhibits BMPR2 (Molecular Mechanisms of Cancer, Protein Lounge)
383. BMPR2 stimulates SMAD1 (Molecular Mechanisms of Caner, Protein Lounge)
384. SMAD7 inhibits TGFBR1 (Molecular Mechanisms of Cancer, Protein Lounge)
385. TGFBR1 stimulates SMAD2 (Molecular Mechanisms of Cancer, Protein Lounge)
386. TGFBR1 stimulates MAP3K7CL (Molecular Mechanisms of Cancer, Protein Lounge)
387. STK11 stimulates TSC2
388. TSC2 stimulates MTOR
389. MTOR stimulates [Angiogenesis] [nucleus]
390. RRAS binds CERK (Molecular Mechanisms of Cancer, Protein Lounge)
391. CERK stimulates SMAD2 (Molecular mechanisms of Cancer, Protein Lounge)
392. CERK stimulates SMAD1 (Molecular Mechanisms of Cancer, Protein Lounge)
393. ptr-mir-21 (MIR21) inhibits MYC [nucleus] (PMID 19528081)
394. ptr-mir-21 (MIR21) inhibits MYC (PMID 19528081)
395. ptr-mir-21 (MIR21) inhibits BMPR2 (PMID 17991735)
396. BMPR1A stimulates BMPR2 (Molecular Mechanisms of Cancer, Protien Lounge)
397. Lapatnib inhibits EGFR [nucleus]

Also drawn, without a connecting line: BAX; Protein [nucleus]; HDAC1 [nucleus]; MSH6 [nucleus]; Q8NBS1 [nucleus]; MRE11 [nucleus]; XRCC3 [nucleus]; RAD50 [nucleus]; JUN; FOSL1; cyc-D; FADD; TGFBR2

Gene products (156): NUP85, SMAD1, NOXA1, PLK3, ATR, CHUK, RPP38, EDAR, TPR, WEE1, MYT1, TAB1, MMP1, CDH1, FOSL1, E2F1, UBE2F, SMARCA4, CDC25A, BMPR2, GRN, RRAS, SMAD7, BAD, ZNF655, HIPK2, RASGRP3, CERK, MAP3K7CL, CHEK2, TGFBR1, PLK1, MIR21, MAP3K13, FADD, MDM2, RAC1, JUN, ATM, ERAL1, APOBEC3G, DHTKD1, MSH6, HDAC1, SMAD6, MAPK1, TSC1, BLM, CASP8, CASP9, IMPA1, RAD51, MRE11, RAP1A, GDI1, BCL2, RHO, ITPKC, KRAS, ZMYND8, USP38, PTEN, CSNK1D, CASP3, CREB1, SMAD2, BRCA1, IRS1, FAU, MYCBP2, BARD1, TGFBR2, RAD50, PIGR, MYC, CTNNB1, GSK3A, TP53, FER, NCOA3, MIR29B-1, MSH2, JAKMIP1, PIK3R2, FILIP1, ESR1, USP15, CDK2, ATF1, AKT1, BRCA2, MAX, PPP4R3B, FOXO1, ALKBH1, ABL1, HMGCR, SELENOK, STK11, TSC2, RB1, TFPI, XRCC3, AHR, LGALS13, EP300, RHEB, ANXA1, CDC25B, SP1, AR, RASGEF1A, NAB1, NF1, DCAKD, SMAD4, BAX, PPP4R3A, USP21, JAK1, FOSL2, STAT1, BID, PHB1, EGFR, NFKB1, SIRT1, BMPR1A, BACH1, VEGFA, CHEK1, AURKA, GADD45A, MTOR, ODC1, TRADD, RAD54L, ZMIZ1, BRAF, RALA, PML, USP16, CCNB1IP1, DAG1, CCND1, ARAF, CDC42, CDK4, BAK1, PIAS1, CDK7, PKIA, PAK1, CYP19A1, RALGAPA1, MIR29B-2

Small molecules: Flutamide (PubChem-compound 3397), Lithium Chloride (PubChem-compound 433294), Dihydrotestosterone (HMDB0002961), Hydroxyurea (PubChem-compound 3657), Exemstane, Penicillin G (Chemspider 5693), Ampicillin (PubChem-compound 6249), Raloxifene (Chemspider 4859), Conjugated Estrogens, Cycloheximide (PubChem-compound 6197), Plicamycin (PubChem-compound 457831), Anastrozole (Chemspider 2102), Hydrocortisone (Wikidata Q26981430), Testosterone (Chemspider 5791), Donepezil (PubChem-compound 3152), Letrozole (Chemspider 3765), Dexamethasone (PubChem-compound 5743), Tamoxifen (PubChem-compound 2733526), Nocodazole (PubChem-compound 4122), Corticosterone (PubChem-compound 5753), Fulvestrant (PubChem-compound 104741), Tetradecanoylphorbol Acetate (CHEBI:37537), Methyl Methanesulfonate (PubChem-compound 4156), Mitomycin (CHEBI:25357), Paclitaxel (Chemspider 10368587), Fluoxymesterone (Chemspider 6205), Lapatnib (PubChem-compound 208908), Bleomycin (PubChem-compound 456190), Estradiol (PubChem-compound 5757)

This is the pathway: Integrated breast cancer pathway
Pan troglodytes pathway, WikiPathways WP1984
This pathway was inferred from Homo sapiens pathway WP1984.gpml (WP1984_r142417) with a 95.0% conversion rate.
Classified as: breast cancer; breast cancer pathway; cancer pathway

This pathway incorporates the most important proteins for breast cancer. The Rp score from the Connectivity-Maps (C-Maps) webserver was used to determine the rank of the most important proteins in breast cancer. These proteins were then used to determine the most important pathways involved in breast cancer by using the Human Pathway Database (HPD). The pathways retrieved from the Human Pathway Database were from several sources such as Protein Lounge, BioCarta, KEGG, and NCI-Nature. The pathways were then annotated. Protein-protein relations for the most important proteins for breast cancer were determined by annotating the pathways and by literature review. The protein-protein interactions are mapped onto this pathway.


Proteins on this pathway have targeted assays available via the CPTAC Assay Portal.

Linked pathways: Apoptosis; Gene Expression; Transcription; Angiogenesis; Cancer Development; Cell proliferation; CTNB1 degradation; Cell Survival; Proliferative genes; Cell Cycle arrest; Cell survival and Proliferation; Anti-Apoptosis
Diagram labels: Cell Cycle; BASC Complex
Notes on components:
- CHEK2: Phosphorylated
- [Angiogenesis]: Example of Angiogenesis PW (homo sapiens)
- [Apoptosis]: Example Pw for apoptosis (homo sapiens)
Literature for components:
- Hydrocortisone: PMID 2828745
References:
- Paci C et al. (2006) P300 auditory event-related potentials and neuropsychological study during donepezil treatment in vascular dementia. Neurol Sci. PMID 16601937
- Taplin ME et al. (1999) Selection for androgen receptor mutations in prostate cancers treated with androgen antagonist. Cancer Res. PMID 10363963
- Yu Y et al. (2010) Context-dependent bidirectional regulation of the MutS homolog 2 by transforming growth factor β contributes to chemoresistance in breast cancer cells. Mol Cancer Res. PMID 21047769
- Terasaki M et al. (1994) Interactions among endoplasmic reticulum, microtubules, and retrograde movements of the cell surface. Cell Motil Cytoskeleton. PMID 7859292
- Ellis D et al. (1987) Glucocorticoids modulate renal glucocorticoid receptors and Na-K ATPase activity. Kidney Int. PMID 2828745
- Wang W et al. (2000) Possible association of BLM in decreasing DNA double strand breaks during DNA replication. EMBO J. PMID 10880455
- Paul R et al. (2001) Expression of E. coli RecA targeted to mitochondria of human cells. Mutat Res. PMID 11356332
- Li YJ et al. (2006) EM703 improves bleomycin-induced pulmonary fibrosis in mice by the inhibition of TGF-beta signaling in lung fibroblasts. Respir Res. PMID 16438734
- Ray R et al. (1990) Mithramycin selectively inhibits the transcriptional activity of a transfected human c-myc gene. Am J Med Sci. PMID 2147360
- Gu RG et al. (2006) [Effect of dihydrotestosterone on the transcriptions and expressions of Smad3 and Smad4 in LNCaP cell line]. Zhonghua Nan Ke Xue. PMID 16597033
- Wang ZX et al. (2011) MicroRNA-21 modulates chemosensitivity of breast cancer cells to doxorubicin by targeting PTEN. Arch Med Res. PMID 21820606
- Horton JK et al. (2005) Poly(ADP-ribose) polymerase activity prevents signaling pathways for cell cycle arrest after DNA methylating agent exposure. J Biol Chem. PMID 15701627
- Muأ±oz E et al. (1994) Tax induces nuclear translocation of NF-kappa B through dissociation of cytoplasmic complexes containing p105 or p100 but does not induce degradation of I kappa B alpha/MAD3. J Virol. PMID 7966593
- Zhang H et al. (2002) Nocodazole-induced p53-dependent c-Jun N-terminal kinase activation reduces apoptosis in human colon carcinoma HCT116 cells. J Biol Chem. PMID 12221076
- Fritz G et al. (1999) Activation of c-Jun N-terminal kinase 1 by UV irradiation is inhibited by wortmannin without affecting c-iun expression. Mol Cell Biol. PMID 10022864
- Sweezey NB et al. (1998) Glucocorticoid receptor mRNA and protein in fetal rat lung in vivo: modulation by glucocorticoid and androgen. Am J Physiol. PMID 9688941
- Persianinov LS (1975) The use of electro-analgesia in obstetrics and gynecology. A survey by invitation. Acta Obstet Gynecol Scand. PMID 1199706
- Wang C et al. (2011) miR-29b regulates migration of human breast cancer cells. Mol Cell Biochem. PMID 21359530
- . PMID 11003670
- Bhat-Nakshatri P et al. (2009) Estradiol-regulated microRNAs control estradiol response in breast cancer cells. Nucleic Acids Res. PMID 19528081
- Su M et al. (2005) Recruitment of nuclear factor Y to the inverted CCAAT element (ICE) by c-Jun and E1A stimulates basal transcription of the bone sialoprotein gene in osteosarcoma cells. J Biol Chem. PMID 16087680
- Si ML et al. (2007) miR-21-mediated tumor growth. Oncogene. PMID 17072344
- Franklin RA et al. (1994) Ligation of the T cell receptor complex results in activation of the Ras/Raf-1/MEK/MAPK cascade in human T lymphocytes. J Clin Invest. PMID 8182145
- Zhang M et al. (2007) Polarity of response to transforming growth factor-beta1 in proximal tubular epithelial cells is regulated by beta-catenin. J Biol Chem. PMID 17623674
- Hall LL et al. (1996) A brief staurosporine treatment of mitotic cells triggers premature exit from mitosis and polyploid cell formation. Cancer Res. PMID 8758926
- Frankel LB et al. (2008) Programmed cell death 4 (PDCD4) is an important functional target of the microRNA miR-21 in breast cancer cells. J Biol Chem. PMID 17991735